UDP-D-xylose biosynthesis

Organism: Vigna unguiculata
Source: Plant Reactome R-VUN-1119563

Inferred computationally, by protein orthology, from the curated rice pathway; names of forms and residue numbers follow that pathway's proteins.

Part of: Carbohydrate metabolism

Steps:

Step 1. UDP-glucuronate decarboxylase
Reaction: UDP-GlcA -> UDP-Xyl + CO2
Location: cytosol
Catalysed by: UDP-glucuronate decarboxylase., UDP-glucuronate decarboxylase activity (EC 4.1.1.35)
Where:
  UDP-GlcA = UDP-alpha-D-glucuronate(3-)
  UDP-Xyl = UDP-alpha-D-xylose(2-)
  UDP-glucuronate decarboxylase. = any of Homologues of NAD dependent epimerase/dehydratase family domain containing protein (LOC_OS03G16980.1), Homologues of UDP-D-apiose/UDP-D-xylose synthase (LOC_Os01g73790)
  Homologues of NAD dependent epimerase/dehydratase family domain containing protein (LOC_OS03G16980.1) = any of Vigun11g153700.v1.2, Vigun05g256700.v1.2
  Homologues of UDP-D-apiose/UDP-D-xylose synthase (LOC_Os01g73790) = any of Vigun11g132200.v1.2, Vigun05g241400.v1.2

Genes (4): Vigun05g241400.v1.2, Vigun05g256700.v1.2, Vigun11g132200.v1.2, Vigun11g153700.v1.2